Pyridoxal 5'-phosphate biosynthesis in Paenibacillus typhae

Class: Cofactor biosynthesis. Proteins placed by automatic annotation (unreviewed entries).

Member: pyridoxal 5'-phosphate synthase (glutamine hydrolyzing) (EC 4.3.3.6). Genes: pdxS (SAMN05216192_1495, A0A1G9DNS2)
  aldehydo-D-ribose 5-phosphate + D-glyceraldehyde 3-phosphate + L-glutamine = pyridoxal 5'-phosphate + L-glutamate + phosphate + 3 H2O + H(+) [RHEA:31507]
Member: pyridoxal 5'-phosphate synthase (glutamine hydrolyzing) (EC 4.3.3.6); glutaminase (EC 3.5.1.2). Genes: pdxT (SAMN05216192_1496, A0A1G9DNN4)
  aldehydo-D-ribose 5-phosphate + D-glyceraldehyde 3-phosphate + L-glutamine = pyridoxal 5'-phosphate + L-glutamate + phosphate + 3 H2O + H(+) [RHEA:31507]
  L-glutamine + H2O = L-glutamate + NH4(+) [RHEA:15889]
